AGORA2 Lactobacillus hilgardii ATCC 8290: Pentose phosphate pathway
Organism: Lactobacillus hilgardii ATCC 8290
20 reactions and 27 genes.
Reactions are grouped by the subsystem they have in other AGORA2 strains.

reaction | equation | compartment | EC | gene rule | PMID
DRBK: Deoxyribokinase | ATP + 2-deoxy-D-ribose -> 2-deoxy-D-ribose 5-phosphate(2-) + ADP + H+ | cytoplasm | 2.7.1.15 | 525327.3.peg.2289 | -
DRPAr: 2-Deoxy-D-ribose-5-phosphate acetaldehyde-lyase | 2-deoxy-D-ribose 5-phosphate(2-) <-> Acetaldehyde + Glyceraldehyde 3-phosphate | cytoplasm | 4.1.2.4 | 525327.3.peg.1606 | -
EDA_R: 2-dehydro-3-deoxy-D-gluconate-6-phosphate | 2-Dehydro-3-deoxy-D-gluconate 6-phosphate <-> Glyceraldehyde 3-phosphate + Pyruvate | cytoplasm | 4.1.2.14 | 525327.3.1888_1.peg or 525327.3.1922_1.peg | -
r0570: 2-Deoxy-D-Ribose 1-Phosphate 1, 5-Phosphomutase Ec:5.4.2.7 | 2-Deoxy-D-ribose 1-phosphate <-> 2-deoxy-D-ribose 5-phosphate(2-) | cytoplasm | 5.4.2.7 | 525327.3.peg.1607 or 525327.3.peg.1829 | -
G6PBDH: beta-D-Glucose-6-phosphateNADP+ 1-oxoreductase | beta-D-glucose 6-phosphate + NADP+ <-> 6-phospho-D-glucono-1,5-lactone + H+ + NADPH | cytoplasm | 1.1.1.49 | 525327.3.1378_46.peg | -
G6PDH2r: Glucose 6-Phosphate Dehydrogenase | D-Glucose 6-phosphate + NADP+ <-> 6-phospho-D-glucono-1,5-lactone + H+ + NADPH | cytoplasm | 1.1.1.363, 1.1.1.49 | 525327.3.1378_46.peg | -
PGL: 6-Phosphogluconolactonase | 6-phospho-D-glucono-1,5-lactone + H2O -> 6-Phospho-D-gluconate + H+ | cytoplasm | 3.1.1.31 | 525327.3.1403_32.peg | -
GND: Phosphogluconate Dehydrogenase | 6-Phospho-D-gluconate + NADP+ -> CO2 + NADPH + D-ribulose 5-phosphate(2-) | cytoplasm | 1.1.1.351, 1.1.1.44 | 525327.3.1376_18.peg or 525327.3.1683_18.peg | -
RPE: Ribulose 5-Phosphate 3-Epimerase | D-ribulose 5-phosphate(2-) <-> D-xylulose 5-phosphate(2-) | cytoplasm | 5.1.3.1 | 525327.3.peg.869 | -
XU5PG3PL: D-Xylulose 5-phosphate D-glyceraldehyde-3-phosphate-lyase | phosphate + D-xylulose 5-phosphate(2-) -> Acetyl phosphate + Glyceraldehyde 3-phosphate + H2O | cytoplasm | 4.1.2.22 | (525327.3.peg.1115 and 525327.3.peg.1116) or 525327.3.peg.1665 | -
RPI: Ribose-5-Phosphate Isomerase | alpha-D-Ribose 5-phosphate <-> D-ribulose 5-phosphate(2-) | cytoplasm | 5.3.1.6 | 525327.3.2023_39.peg or 525327.3.616_39.peg | -
GNK: gluconokinase | ATP + D-gluconate -> 6-Phospho-D-gluconate + ADP + H+ | cytoplasm | 2.7.1.12 | 525327.3.peg.1627 | -
GNOX: beta-D-Glucose:NAD+ 1-oxoreductase | beta D-glucose + NAD+ <-> Gluconolactone + H+ + NADH | cytoplasm | 1.1.1.47 | 525327.3.430_16.peg or 525327.3.794_16.peg or 525327.3.95_16.peg or 525327.3.96_16.peg | -
GNOXy: beta-D-Glucose:NADP+ 1-oxoreductase | beta D-glucose + NADP+ <-> Gluconolactone + H+ + NADPH | cytoplasm | 1.1.1.47 | 525327.3.430_16.peg or 525327.3.794_16.peg or 525327.3.95_16.peg or 525327.3.96_16.peg | -
PPM: Phosphopentomutase | alpha-D-Ribose 1-phosphate <-> alpha-D-Ribose 5-phosphate | cytoplasm | 5.4.2.-, 5.4.2.2, 5.4.2.7 | 525327.3.peg.1607 or 525327.3.peg.1829 | -
PRPPS: Phosphoribosylpyrophosphate Synthetase | ATP + alpha-D-Ribose 5-phosphate <-> AMP + H+ + 5-Phospho-alpha-D-ribose 1-diphosphate | cytoplasm | 2.7.6.1 | 525327.3.peg.2196 or 525327.3.peg.2286 | -
RBK: Ribokinase | ATP + D-ribose -> ADP + H+ + alpha-D-Ribose 5-phosphate | cytoplasm | 2.7.1.15 | 525327.3.peg.2289 | -
RBK_D: D-Ribulokinase | ATP + D-ribulose -> ADP + H+ + D-ribulose 5-phosphate(2-) | cytoplasm | 2.7.1.47 | 525327.3.peg.465 and 525327.3.peg.466 and 525327.3.peg.467 | -
RBK_L1: L-ribulokinase (L-ribulose) | ATP + L-Ribulose -> ADP + H+ + L-Ribulose 5-phosphate | cytoplasm | 2.7.1.16 | 525327.3.peg.465 and 525327.3.peg.466 and 525327.3.peg.467 | -
XYLK: Xylulokinase | ATP + D-xylulose -> ADP + H+ + D-xylulose 5-phosphate(2-) | cytoplasm | 2.7.1.17 | 525327.3.peg.412 | -

Genes: 525327.3.peg.2289, 525327.3.peg.1606, 525327.3.1888_1.peg, 525327.3.1922_1.peg, 525327.3.1378_46.peg, 525327.3.1376_18.peg, 525327.3.1683_18.peg, 525327.3.peg.1627, 525327.3.430_16.peg, 525327.3.794_16.peg, 525327.3.95_16.peg, 525327.3.96_16.peg, 525327.3.1403_32.peg, 525327.3.peg.1607, 525327.3.peg.1829, 525327.3.peg.2196, 525327.3.peg.2286, 525327.3.peg.465, 525327.3.peg.466, 525327.3.peg.467, 525327.3.peg.869, 525327.3.2023_39.peg, 525327.3.616_39.peg, 525327.3.peg.1115, 525327.3.peg.1116, 525327.3.peg.1665, 525327.3.peg.412